# Lipid metabolism > lipid trafficking > endoplasmic reticulum-plasma membrane lipid transfer > lipid transfer protein (ORP3a)

Organism: Hordeum vulgare
Source: MapMan bin assignment (PLAZA 5.0)

Genes assigned to this bin (1):
- Horvu_MOREX_4H01G329300

Identifier: 5.8.1.1
Parent bin: Lipid metabolism > lipid trafficking > endoplasmic reticulum-plasma membrane lipid transfer
